Fatty acid oxidation in Enterococcus faecalis PC1 1
Subsystem of AGORA2 Enterococcus faecalis PC1 1, a genome-scale metabolic model of Enterococcus faecalis PC1 1, version 2.01. It holds 5 reactions and 10 genes.

- Water + O-Acylcarnitine ⇌ R total + L-Carnitine + proton in the cytosol. O-Acylcarnitine acylhydrolase, encoded by WP_002355326.1 or CUI_RS06915.
- Acetyl-CoA + ATP + Bicarbonate → ADP + proton + Malonyl-CoA + hydrogenphosphate in the cytosol. Acetyl Coenzyme A Carboxylase (EC 6.4.1.2), encoded by CUI_RS14100.
- acyl carrier protein + Malonyl-CoA ⇌ Coenzyme A + Malonyl-[acyl-carrier protein] in the cytosol. Malonyl Coenzyme A-Acp Transacylase (EC 2.3.1.85), encoded by CUI_RS05485 or WP_002356280.1.
- acyl carrier protein + Acetyl-CoA ⇌ Acetyl-ACP + Coenzyme A in the cytosol. Acetyl Coenzyme A Acp Transacylase (EC 2.3.1.38), encoded by (CUI_RS05495 or CUI_RS07275) and CUI_RS05470.
- O2 + Palmitoyl-CoA (n-C16:0CoA) + All-trans-Retinol → Retinyl Palmitate + Coenzyme A + Water in the cytosol. Palmitoyl-CoA:retinol O-acyltransferase, encoded by WP_002355836.1 or CUI_RS10610.